RNA processing > messenger ribonucleoparticle (mRNP) export > TREX-2 mRNP trafficking complex > scaffold component GANP/SAC3
Asparagus officinalis, MapMan bin assignment (PLAZA 5.0)

Identifier: 16.10.2.1
Parent bin: RNA processing > messenger ribonucleoparticle (mRNP) export > TREX-2 mRNP trafficking complex

Genes assigned to this bin (2):
- evm.TU.AsparagusV1_07.915.V1.1
- evm.TU.AsparagusV1_05.56.V1.1
